A KEGG organism pathway
Organism: Clostridium argentinense (Prokaryotes > Bacteria > Clostridia > Clostridium)
The steps and any description are KEGG's general ones. This genome's genes are matched to them by orthology.

Reaction sequence 1 (genes listed for only part of it):
(1) L-Histidine => Urocanate. L-Histidine <=> Urocanate + Ammonia (R01168, EC 4.3.1.3). Catalysed by histidine ammonia-lyase: RSJ17_08195.
(2) Urocanate => 4-Imidazolone-5-propanoate. 4-Imidazolone-5-propanoate <=> Urocanate + H2O (R02914, EC 4.2.1.49). Catalysed by urocanate hydratase: RSJ17_20055.
(3) 4-Imidazolone-5-propanoate => N-Formimino-L-glutamate. 4-Imidazolone-5-propanoate + H2O <=> N-Formimino-L-glutamate (R02288, EC 3.5.2.7). Catalysed by imidazolonepropionase: RSJ17_08205.
(4) N-Formimino-L-glutamate => N-Formyl-L-glutamate. Reaction R02286. No gene is listed for this step.
(5) N-Formyl-L-glutamate => L-Glutamate. Reaction R00525. No gene is listed for this step.
- Alternative to steps 4-5: N-Formimino-L-glutamate => L-Glutamate. N-Formimino-L-glutamate + H2O <=> L-Glutamate + Formamide (R02285, EC 3.5.3.8). Catalysed by formiminoglutamase: RSJ17_01425. Alternatively: 5-Formiminotetrahydrofolate + L-Glutamate <=> Tetrahydrofolate + N-Formimino-L-glutamate (R02287, EC 2.1.2.5). Catalysed by glutamate formiminotransferase / 5-formyltetrahydrofolate cyclo-ligase: RSJ17_08200.

Further reactions:
- L-Histidinol phosphate => L-Histidinol. L-Histidinol phosphate + H2O <=> L-Histidinol + Orthophosphate (R03013, EC 3.1.3.15). Catalysed by histidinol-phosphatase (PHP family): RSJ17_21580.
- Imidazole-4-acetaldehyde => Imidazole-4-acetate. Imidazole-4-acetaldehyde + NAD+ + H2O <=> Imidazole-4-acetate + NADH + H+ (R04065, EC 1.2.1.3). Catalysed by aldehyde dehydrogenase (NAD+): RSJ17_03050.
- N-Methylhistamine => Methylimidazole acetaldehyde. N-Methylhistamine + H2O + Oxygen <=> Methylimidazole acetaldehyde + Ammonia + Hydrogen peroxide (R04674, EC 1.4.3.4). Catalysed by monoamine oxidase: RSJ17_18175.

Name of this pathway: Histidine metabolism - Clostridium argentinense
KEGG pathway carg00340
Class: Metabolism > Amino acid metabolism

Modules complete in this genome:
- Histidine degradation, histidine => N-formiminoglutamate => glutamate (M00045)
